Phenylalanine, tyrosine and tryptophan biosynthesis in unclassified Rhodospirillales (metagenomic species pangenome msp_0695)
Subsystem of Gut microbiome atlas model msp_0695, a genome-scale metabolic model of unclassified Rhodospirillales (metagenomic species pangenome msp_0695). It holds 17 reactions.
The model file names no subsystems; reactions are grouped by the subsystem or pathway that their identifiers have in BiGG, VMH, KEGG or MetaCyc, so a group may be only a fragment of its pathway.

- L-Serine + indol -> H2O + L-Tryptophan in the cytosol. L-Serine hydro-lyase (adding indoleglycerol-phosphate) (EC 4.2.1.20), no gene assigned.
- H+ + Pretyrosine -> H2O + CO2 + L-Phenylalanine in the cytosol. L-Arogenate hydro-lyase (decarboxylating) (EC 4.2.1.51, 4.2.1.91), no gene assigned.
- NAD + Pretyrosine -> NADH + CO2 + L-Tyrosine in the cytosol. L-arogenate:NAD+ oxidoreductase (EC 1.3.1.43, 1.3.1.79), no gene assigned.
- H2O + Phosphoenolpyruvate + D-Erythrose4-phosphate -> Phosphate + H+ + DAHP in the cytosol. Phosphoenolpyruvate:D-erythrose-4-phosphate (EC 2.5.1.54, 4.1.2.15), no gene assigned.
- DAHP -> Phosphate + H+ + 5-Dehydroquinate in the cytosol. 2-Dehydro-3-deoxy-D-arabino-heptonate 7-phosphate phosphate-lyase (EC 4.2.3.4, 4.6.1.3), no gene assigned.
- 5-Dehydroquinate -> H2O + 3-Dehydroshikimate in the cytosol. 3-Dehydroquinate hydro-lyase (EC 4.2.1.10), no gene assigned.
- NADP + Shikimate <-> NADPH + H+ + 3-Dehydroshikimate in the cytosol. Shikimate:NADP+ 5-oxidoreductase (EC 1.1.1.25, 1.1.1.282), no gene assigned.
- Glyceraldehyde3-phosphate + indol -> Indoleglycerol phosphate in the cytosol. (1S,2R)-1-C-(indol-3-yl)glycerol 3-phosphate (EC 4.1.2.8, 4.2.1.20), no gene assigned.
- ATP + Shikimate -> ADP + 3-phosphoshikimate in the cytosol. ATP:shikimate 3-phosphotransferase (EC 2.7.1.71), no gene assigned.
- Phosphoenolpyruvate + 3-phosphoshikimate <-> Phosphate + H+ + 5-O--1-Carboxyvinyl-3-phosphoshikimate in the cytosol. Phosphoenolpyruvate:3-phosphoshikimate (EC 2.5.1.19), no gene assigned.
- 5-O--1-Carboxyvinyl-3-phosphoshikimate -> Phosphate + H+ + Chorismate in the cytosol. 5-O-(1-Carboxyvinyl)-3-phosphoshikimate phosphate-lyase (EC 4.2.3.5), no gene assigned.
- NH3 + Chorismate -> H2O + Pyruvate + H+ + Anthranilate in the cytosol. Chorismate pyruvate-lyase (amino-accepting) (EC 4.1.3.27), no gene assigned.
- L-Glutamine + Chorismate -> Pyruvate + L-Glutamate + H+ + Anthranilate in the cytosol. Chorismate pyruvate-lyase (amino-accepting) (EC 4.1.3.27), no gene assigned.
- Chorismate -> Prephenate in the cytosol. Chorismate pyruvatemutase (EC 5.4.99.5), no gene assigned.
- H+ + Prephenate -> H2O + CO2 + Phenylpyruvate in the cytosol. Prephenate hydro-lyase (decarboxylating) (EC 4.2.1.51, 4.2.1.91), no gene assigned.
- NAD + Prephenate -> NADH + CO2 + p-hydroxyphenylpyruvate in the cytosol. Prephenate:NAD+ oxidoreductase(decarboxylating) (EC 1.3.1.12, 1.3.1.43, 1.3.1.52), no gene assigned.
- NADP + Prephenate -> NADPH + CO2 + p-hydroxyphenylpyruvate in the cytosol. Prephenate:NADP+ oxidoreductase(decarboxylating) (EC 1.3.1.13, 1.3.1.43), no gene assigned.